Clusters of the STRING functional association network
Organism: Ooceraea biroi

Zn_pept, and Peptidase S8 pro-domain: X777_10418 (Neuroendocrine protein 7B2); X777_06050 (Carboxypeptidase D); DMN91_006643 (Carboxypeptidase B); X777_13325 (Neuroendocrine convertase); X777_00302 (Carboxypeptidase M); X777_10055 (Receptor-type tyrosine-protein phosphatase N2)
Divalent cation transporter, and Regulation of miRNA catabolic process: X777_11455 (Solute carrier family 41 member); X777_11459 (Solute carrier family 41 member); X777_09573 (Uncharacterized protein); X777_07175 (SWIM-type domain-containing protein); DMN91_012868 (Prohormone-4)
Mixed, incl. Amino acid transport across the plasma membrane, and Solute carrier family 12: X777_16487 (Uncharacterized protein); DMN91_000310 (Putative maltase D); X777_15494 (Putative vacuolar protein sorting-associated protein); X777_13722 (Ubiquitin-protein ligase E3B); X777_11697 (B(0,+)-type amino acid transporter); X777_12598 (Ankyrin repeat domain-containing protein 13B); X777_10695 (Ubiquitin-protein ligase E3B); DMN91_000558 (B(0,+)-type amino acid transporter); X777_09220 (Bumetanide-sensitive sodium-(Potassium)-chloride cotransporter); X777_08014 (N(G),N(G)-dimethylarginine dimethylaminohydrolase); X777_09597 (Putative cationic amino acid transporter); X777_08091 (High affinity cationic amino acid transporter); DMN91_004237 (Protein phosphatase 1H); X777_08013 (Bumetanide-sensitive sodium-(Potassium)-chloride cotransporter); X777_07371 (Ubiquitin-protein ligase E3B); X777_06990 (Large neutral amino acids transporter small subunit); DMN91_005108 (Calcium-independent phospholipase A2-gamma); X777_06573 (Cyclin N-terminal domain-containing protein); X777_05547 (SBF2 domain-containing protein); X777_05548 (Putative maltase D); X777_05128 (Maltase); X777_05549 (Neutral and basic amino acid transport protein rBAT); X777_04984 (Y+L amino acid transporter); X777_04235 (Maltase); X777_04233 (Maltase); DMN91_012071 (Pseudouridine-5'-monophosphatase); X777_04234 (Putative maltase H); X777_04073 (Ubiquinone biosynthesis protein); X777_03482 (Uncharacterized protein); X777_01800 (Solute carrier family 12 member); X777_14715 (Serine/threonine-protein kinase WNK3); X777_13918 (Alpha-glucosidase); X777_13461 (RING-type domain-containing protein); X777_15105 (Cationic amino acid transporter); X777_13544 (Maltase); X777_13331 (Class A basic helix-loop-helix protein); X777_13107 (Uncharacterized protein); X777_11977 (5'-nucleotidase domain-containing protein); DMN91_003787 (Solute carrier family 12 member); X777_07625 (Large neutral amino acids transporter small subunit); DMN91_005514 (High affinity cationic amino acid transporter)
Amino acid transport across the plasma membrane, and Solute carrier family 12: X777_16487 (Uncharacterized protein); DMN91_000310 (Putative maltase D); X777_15494 (Putative vacuolar protein sorting-associated protein); X777_11697 (B(0,+)-type amino acid transporter); X777_12598 (Ankyrin repeat domain-containing protein 13B); DMN91_000558 (B(0,+)-type amino acid transporter); X777_09220 (Bumetanide-sensitive sodium-(Potassium)-chloride cotransporter); X777_09597 (Putative cationic amino acid transporter); X777_08091 (High affinity cationic amino acid transporter); X777_08013 (Bumetanide-sensitive sodium-(Potassium)-chloride cotransporter); X777_06990 (Large neutral amino acids transporter small subunit); DMN91_005108 (Calcium-independent phospholipase A2-gamma); X777_06573 (Cyclin N-terminal domain-containing protein); X777_05547 (SBF2 domain-containing protein); X777_05548 (Putative maltase D); X777_05128 (Maltase); X777_05549 (Neutral and basic amino acid transport protein rBAT); X777_04984 (Y+L amino acid transporter); X777_04235 (Maltase); X777_04233 (Maltase); X777_04234 (Putative maltase H); X777_04073 (Ubiquinone biosynthesis protein); X777_01800 (Solute carrier family 12 member); X777_14715 (Serine/threonine-protein kinase WNK3); X777_13918 (Alpha-glucosidase); X777_13461 (RING-type domain-containing protein); X777_15105 (Cationic amino acid transporter); X777_13544 (Maltase); X777_13331 (Class A basic helix-loop-helix protein); X777_13107 (Uncharacterized protein); DMN91_003787 (Solute carrier family 12 member); X777_07625 (Large neutral amino acids transporter small subunit); DMN91_005514 (High affinity cationic amino acid transporter)
Amino acid transport across the plasma membrane: DMN91_000310 (Putative maltase D); X777_15494 (Putative vacuolar protein sorting-associated protein); X777_11697 (B(0,+)-type amino acid transporter); DMN91_000558 (B(0,+)-type amino acid transporter); X777_09597 (Putative cationic amino acid transporter); X777_08091 (High affinity cationic amino acid transporter); X777_06990 (Large neutral amino acids transporter small subunit); X777_05547 (SBF2 domain-containing protein); X777_05548 (Putative maltase D); X777_05128 (Maltase); X777_05549 (Neutral and basic amino acid transport protein rBAT); X777_04984 (Y+L amino acid transporter); X777_04235 (Maltase); X777_04233 (Maltase); X777_04234 (Putative maltase H); X777_04073 (Ubiquinone biosynthesis protein); X777_13918 (Alpha-glucosidase); X777_15105 (Cationic amino acid transporter); X777_13544 (Maltase); X777_13331 (Class A basic helix-loop-helix protein); X777_07625 (Large neutral amino acids transporter small subunit); DMN91_005514 (High affinity cationic amino acid transporter)
Amino acid/polyamine transporter I, and Maltose metabolic process: DMN91_000310 (Putative maltase D); X777_11697 (B(0,+)-type amino acid transporter); DMN91_000558 (B(0,+)-type amino acid transporter); X777_09597 (Putative cationic amino acid transporter); X777_08091 (High affinity cationic amino acid transporter); X777_06990 (Large neutral amino acids transporter small subunit); X777_05548 (Putative maltase D); X777_05128 (Maltase); X777_04984 (Y+L amino acid transporter); X777_04235 (Maltase); X777_04233 (Maltase); X777_04234 (Putative maltase H); X777_13918 (Alpha-glucosidase); X777_13544 (Maltase); X777_07625 (Large neutral amino acids transporter small subunit); DMN91_005514 (High affinity cationic amino acid transporter)
Oligo-1,6-glucosidase, domain 2, and Amino acid/polyamine transporter I: DMN91_000310 (Putative maltase D); X777_06990 (Large neutral amino acids transporter small subunit); X777_05548 (Putative maltase D); X777_04984 (Y+L amino acid transporter); X777_13918 (Alpha-glucosidase); X777_13544 (Maltase)
Maltose metabolic process, and Amino acid/polyamine transporter I: X777_11697 (B(0,+)-type amino acid transporter); X777_09597 (Putative cationic amino acid transporter); X777_04235 (Maltase); X777_04233 (Maltase); X777_04234 (Putative maltase H); X777_07625 (Large neutral amino acids transporter small subunit)
Regulation of potassium ion import, and Solute carrier family 12: X777_16487 (Uncharacterized protein); X777_09220 (Bumetanide-sensitive sodium-(Potassium)-chloride cotransporter); DMN91_005108 (Calcium-independent phospholipase A2-gamma); X777_06573 (Cyclin N-terminal domain-containing protein); X777_01800 (Solute carrier family 12 member); X777_14715 (Serine/threonine-protein kinase WNK3); X777_13107 (Uncharacterized protein)
Ubiquitin-protein ligase E3A/B/C-like, and Purine 5-nucleotidase: X777_10695 (Ubiquitin-protein ligase E3B); DMN91_004237 (Protein phosphatase 1H); X777_07371 (Ubiquitin-protein ligase E3B); DMN91_012071 (Pseudouridine-5'-monophosphatase); X777_11977 (5'-nucleotidase domain-containing protein)
ABC-type transporter activity, and Classical Kir channels: X777_04140 (Uncharacterized protein); DMN91_008723 (ATP-binding cassette sub-family G member); X777_00712 (Uncharacterized protein); X777_16638 (Putative multidrug resistance-associated protein); X777_16637 (Putative multidrug resistance-associated protein); X777_00040 (Uncharacterized protein); X777_16413 (ATP-binding cassette sub-family G member); X777_13773 (ATP-binding cassette sub-family G member); X777_13721 (Uncharacterized protein); DMN91_004301 (ATP-binding cassette sub-family G member); DMN91_004300 (ATP-binding cassette sub-family G member); X777_11740 (Uncharacterized protein); DMN91_008724 (ATP-binding cassette sub-family G member); X777_09743 (Uncharacterized protein); X777_09695 (Multidrug resistance-associated protein); X777_08517 (ATP-sensitive inward rectifier potassium channel); DMN91_003015 (ATP-binding cassette sub-family G member); X777_07258 (ATP-binding cassette sub-family G member); X777_08516 (Inward rectifier potassium channel); X777_06369 (ABC transporter G family member); X777_06441 (Protein white); X777_06367 (Uncharacterized protein); X777_06360 (Huntingtin); X777_06368 (ABC transporter G family member); X777_06440 (Protein scarlet); X777_05761 (ATP-binding cassette sub-family G member); DMN91_009472 (ATP-binding cassette sub-family G member); X777_05401 (ATP-binding cassette sub-family G member); DMN91_009473 (ATP-binding cassette sub-family G member); X777_04241 (Uncharacterized protein); DMN91_011449 (Multidrug resistance-associated protein); X777_04572 (ABC transporter G family member); X777_03542 (ABC transporter G family member); X777_02332 (Multidrug resistance-associated protein); X777_01684 (Protein brown); DMN91_002392 (Uncharacterized protein); X777_02141 (Uncharacterized protein); X777_16728 (Uncharacterized protein); X777_14343 (Cystic fibrosis transmembrane conductance regulator); X777_16184 (ATP-binding cassette sub-family G member); X777_13977 (Uncharacterized protein); DMN91_004524 (Multidrug resistance-associated protein); X777_08429 (Factor VIII intron 22 protein); X777_10510 (Uncharacterized protein); DMN91_008276 (ATP-binding cassette sub-family B member 8, mitochondrial); X777_07512 (Multidrug resistance-associated protein); X777_10181 (ATP-binding cassette sub-family B member 10, mitochondrial); X777_11968 (Uncharacterized protein); X777_07486 (Putative multidrug resistance-associated protein); X777_07511 (Putative multidrug resistance-associated protein); X777_07428 (Uncharacterized protein)
ABC-type transporter activity: X777_04140 (Uncharacterized protein); DMN91_008723 (ATP-binding cassette sub-family G member); X777_00712 (Uncharacterized protein); X777_16638 (Putative multidrug resistance-associated protein); X777_16637 (Putative multidrug resistance-associated protein); X777_00040 (Uncharacterized protein); X777_16413 (ATP-binding cassette sub-family G member); X777_13773 (ATP-binding cassette sub-family G member); X777_13721 (Uncharacterized protein); DMN91_004301 (ATP-binding cassette sub-family G member); DMN91_004300 (ATP-binding cassette sub-family G member); X777_11740 (Uncharacterized protein); DMN91_008724 (ATP-binding cassette sub-family G member); X777_09743 (Uncharacterized protein); X777_09695 (Multidrug resistance-associated protein); X777_08517 (ATP-sensitive inward rectifier potassium channel); DMN91_003015 (ATP-binding cassette sub-family G member); X777_08516 (Inward rectifier potassium channel); X777_06369 (ABC transporter G family member); X777_06441 (Protein white); X777_06367 (Uncharacterized protein); X777_06360 (Huntingtin); X777_06440 (Protein scarlet); X777_05761 (ATP-binding cassette sub-family G member); DMN91_009472 (ATP-binding cassette sub-family G member); X777_05401 (ATP-binding cassette sub-family G member); DMN91_009473 (ATP-binding cassette sub-family G member); X777_04241 (Uncharacterized protein); DMN91_011449 (Multidrug resistance-associated protein); X777_03542 (ABC transporter G family member); X777_02332 (Multidrug resistance-associated protein); X777_01684 (Protein brown); X777_16728 (Uncharacterized protein); X777_14343 (Cystic fibrosis transmembrane conductance regulator); X777_16184 (ATP-binding cassette sub-family G member); DMN91_004524 (Multidrug resistance-associated protein); X777_08429 (Factor VIII intron 22 protein); X777_10510 (Uncharacterized protein); DMN91_008276 (ATP-binding cassette sub-family B member 8, mitochondrial); X777_07512 (Multidrug resistance-associated protein); X777_10181 (ATP-binding cassette sub-family B member 10, mitochondrial); X777_11968 (Uncharacterized protein); X777_07486 (Putative multidrug resistance-associated protein); X777_07511 (Putative multidrug resistance-associated protein); X777_07428 (Uncharacterized protein)
ABC-type transporter activity: X777_04140 (Uncharacterized protein); DMN91_008723 (ATP-binding cassette sub-family G member); X777_16638 (Putative multidrug resistance-associated protein); X777_16637 (Putative multidrug resistance-associated protein); X777_00040 (Uncharacterized protein); X777_16413 (ATP-binding cassette sub-family G member); X777_13721 (Uncharacterized protein); DMN91_004301 (ATP-binding cassette sub-family G member); DMN91_004300 (ATP-binding cassette sub-family G member); X777_11740 (Uncharacterized protein); X777_09743 (Uncharacterized protein); X777_09695 (Multidrug resistance-associated protein); X777_08517 (ATP-sensitive inward rectifier potassium channel); DMN91_003015 (ATP-binding cassette sub-family G member); X777_08516 (Inward rectifier potassium channel); X777_06369 (ABC transporter G family member); X777_06441 (Protein white); X777_06367 (Uncharacterized protein); X777_06360 (Huntingtin); X777_06440 (Protein scarlet); X777_05761 (ATP-binding cassette sub-family G member); DMN91_009472 (ATP-binding cassette sub-family G member); X777_05401 (ATP-binding cassette sub-family G member); DMN91_009473 (ATP-binding cassette sub-family G member); X777_04241 (Uncharacterized protein); DMN91_011449 (Multidrug resistance-associated protein); X777_03542 (ABC transporter G family member); X777_02332 (Multidrug resistance-associated protein); X777_01684 (Protein brown); X777_16728 (Uncharacterized protein); X777_14343 (Cystic fibrosis transmembrane conductance regulator); DMN91_004524 (Multidrug resistance-associated protein); X777_08429 (Factor VIII intron 22 protein); DMN91_008276 (ATP-binding cassette sub-family B member 8, mitochondrial); X777_07512 (Multidrug resistance-associated protein); X777_10181 (ATP-binding cassette sub-family B member 10, mitochondrial); X777_11968 (Uncharacterized protein); X777_07486 (Putative multidrug resistance-associated protein); X777_07511 (Putative multidrug resistance-associated protein)
ABC-type transporter activity, and Classical Kir channels: X777_04140 (Uncharacterized protein); X777_16638 (Putative multidrug resistance-associated protein); X777_16637 (Putative multidrug resistance-associated protein); X777_00040 (Uncharacterized protein); DMN91_004301 (ATP-binding cassette sub-family G member); DMN91_004300 (ATP-binding cassette sub-family G member); X777_11740 (Uncharacterized protein); X777_09743 (Uncharacterized protein); X777_09695 (Multidrug resistance-associated protein); X777_08517 (ATP-sensitive inward rectifier potassium channel); DMN91_003015 (ATP-binding cassette sub-family G member); X777_08516 (Inward rectifier potassium channel); X777_06369 (ABC transporter G family member); X777_06441 (Protein white); X777_06367 (Uncharacterized protein); X777_06360 (Huntingtin); X777_06440 (Protein scarlet); DMN91_009472 (ATP-binding cassette sub-family G member); X777_05401 (ATP-binding cassette sub-family G member); DMN91_009473 (ATP-binding cassette sub-family G member); X777_04241 (Uncharacterized protein); DMN91_011449 (Multidrug resistance-associated protein); X777_03542 (ABC transporter G family member); X777_02332 (Multidrug resistance-associated protein); X777_01684 (Protein brown); X777_14343 (Cystic fibrosis transmembrane conductance regulator); DMN91_004524 (Multidrug resistance-associated protein); X777_08429 (Factor VIII intron 22 protein); DMN91_008276 (ATP-binding cassette sub-family B member 8, mitochondrial); X777_07512 (Multidrug resistance-associated protein); X777_10181 (ATP-binding cassette sub-family B member 10, mitochondrial); X777_11968 (Uncharacterized protein); X777_07486 (Putative multidrug resistance-associated protein); X777_07511 (Putative multidrug resistance-associated protein)
ABC transporter-like, ATP-binding domain, and Classical Kir channels: X777_16638 (Putative multidrug resistance-associated protein); X777_16637 (Putative multidrug resistance-associated protein); X777_00040 (Uncharacterized protein); DMN91_004301 (ATP-binding cassette sub-family G member); DMN91_004300 (ATP-binding cassette sub-family G member); X777_11740 (Uncharacterized protein); X777_09695 (Multidrug resistance-associated protein); X777_08517 (ATP-sensitive inward rectifier potassium channel); DMN91_003015 (ATP-binding cassette sub-family G member); X777_08516 (Inward rectifier potassium channel); X777_06441 (Protein white); X777_06367 (Uncharacterized protein); X777_06360 (Huntingtin); X777_06440 (Protein scarlet); DMN91_009472 (ATP-binding cassette sub-family G member); X777_05401 (ATP-binding cassette sub-family G member); DMN91_011449 (Multidrug resistance-associated protein); X777_03542 (ABC transporter G family member); X777_02332 (Multidrug resistance-associated protein); X777_01684 (Protein brown); X777_14343 (Cystic fibrosis transmembrane conductance regulator); DMN91_004524 (Multidrug resistance-associated protein); X777_08429 (Factor VIII intron 22 protein); DMN91_008276 (ATP-binding cassette sub-family B member 8, mitochondrial); X777_07512 (Multidrug resistance-associated protein); X777_11968 (Uncharacterized protein); X777_07486 (Putative multidrug resistance-associated protein); X777_07511 (Putative multidrug resistance-associated protein)
Mixed, incl. ATP sensitive Potassium channels, and ABC transporter C family, six-transmembrane helical domain 1: X777_16638 (Putative multidrug resistance-associated protein); X777_00040 (Uncharacterized protein); X777_11740 (Uncharacterized protein); X777_09695 (Multidrug resistance-associated protein); X777_08517 (ATP-sensitive inward rectifier potassium channel); X777_08516 (Inward rectifier potassium channel); X777_06367 (Uncharacterized protein); X777_06360 (Huntingtin); DMN91_011449 (Multidrug resistance-associated protein); X777_14343 (Cystic fibrosis transmembrane conductance regulator); X777_08429 (Factor VIII intron 22 protein); X777_07512 (Multidrug resistance-associated protein)
ATP sensitive Potassium channels, and Excretion: X777_00040 (Uncharacterized protein); X777_09695 (Multidrug resistance-associated protein); X777_08517 (ATP-sensitive inward rectifier potassium channel); X777_08516 (Inward rectifier potassium channel); DMN91_011449 (Multidrug resistance-associated protein); X777_14343 (Cystic fibrosis transmembrane conductance regulator)
ABC-2 type transporter, and ABC transporter transmembrane region: X777_16637 (Putative multidrug resistance-associated protein); DMN91_004301 (ATP-binding cassette sub-family G member); DMN91_004300 (ATP-binding cassette sub-family G member); DMN91_003015 (ATP-binding cassette sub-family G member); X777_06441 (Protein white); X777_06440 (Protein scarlet); DMN91_009472 (ATP-binding cassette sub-family G member); X777_03542 (ABC transporter G family member); X777_02332 (Multidrug resistance-associated protein); X777_01684 (Protein brown); DMN91_004524 (Multidrug resistance-associated protein); DMN91_008276 (ATP-binding cassette sub-family B member 8, mitochondrial); X777_07486 (Putative multidrug resistance-associated protein)
ABC-2 type transporter, and Mitochondrial ABC transporters: DMN91_004301 (ATP-binding cassette sub-family G member); DMN91_004300 (ATP-binding cassette sub-family G member); DMN91_003015 (ATP-binding cassette sub-family G member); DMN91_009472 (ATP-binding cassette sub-family G member); DMN91_004524 (Multidrug resistance-associated protein); DMN91_008276 (ATP-binding cassette sub-family B member 8, mitochondrial)
Amine transmembrane transporter activity, and Azathioprine ADME: X777_16637 (Putative multidrug resistance-associated protein); X777_06441 (Protein white); X777_06440 (Protein scarlet); X777_02332 (Multidrug resistance-associated protein); X777_01684 (Protein brown); X777_07486 (Putative multidrug resistance-associated protein)
Mixed, incl. Adenyl-nucleotide exchange factor activity, and Chaperone DnaJ, C-terminal: DMN91_009889 (Uncharacterized protein); DMN91_008986 (DnaJ-like protein subfamily B member); X777_07652 (DnaJ-like protein subfamily C member); DMN91_002589 (Heat shock protein); DMN91_006726 (BAG domain-containing protein Samui); DMN91_003021 (DnaJ-like protein subfamily A member); X777_14972 (DnaJ-like protein subfamily B member); X777_00488 (Uncharacterized protein); X777_13537 (BAG family molecular chaperone regulator); DMN91_007726 (Hsp70-binding protein)
Chaperone DnaJ, C-terminal, and Hsp70 protein binding: DMN91_009889 (Uncharacterized protein); DMN91_008986 (DnaJ-like protein subfamily B member); X777_07652 (DnaJ-like protein subfamily C member); DMN91_003021 (DnaJ-like protein subfamily A member); X777_14972 (DnaJ-like protein subfamily B member)
HDL remodeling, and ABC-type transporter activity: DMN91_008723 (ATP-binding cassette sub-family G member); X777_16413 (ATP-binding cassette sub-family G member); X777_13721 (Uncharacterized protein); X777_05761 (ATP-binding cassette sub-family G member); X777_16728 (Uncharacterized protein)
Mixed, incl. Nephrin family interactions, and Neurofilament cytoskeleton organization: X777_00141 (Midnolin); X777_15342 (Uncharacterized protein); X777_12737 (Tyrosine-protein phosphatase Lar); X777_12539 (Uncharacterized protein); X777_12220 (Uncharacterized protein); X777_11597 (Microtubule-associated protein); X777_12221 (Uncharacterized protein); X777_11196 (Irregular chiasm C-roughest protein); X777_11193 (Kin of IRRE-like protein); X777_11596 (Uncharacterized protein); X777_09494 (Limbic system-associated membrane protein); X777_09282 (Fibroblast growth factor receptor); X777_09286 (Uncharacterized protein); X777_07398 (Uncharacterized protein); X777_06342 (Microtubule-associated protein futsch); X777_06343 (Microtubule-associated protein futsch); X777_01731 (Uncharacterized protein); X777_02512 (Uncharacterized protein); X777_00738 (Uncharacterized protein); X777_14931 (Nephrin); X777_14930 (Kin of IRRE-like protein); X777_00611 (Uncharacterized protein); X777_00612 (Uncharacterized protein)
Mixed, incl. Nephrin family interactions, and Neurofilament cytoskeleton organization: X777_15342 (Uncharacterized protein); X777_12737 (Tyrosine-protein phosphatase Lar); X777_12539 (Uncharacterized protein); X777_11597 (Microtubule-associated protein); X777_12221 (Uncharacterized protein); X777_11196 (Irregular chiasm C-roughest protein); X777_11193 (Kin of IRRE-like protein); X777_11596 (Uncharacterized protein); X777_09282 (Fibroblast growth factor receptor); X777_09286 (Uncharacterized protein); X777_07398 (Uncharacterized protein); X777_06342 (Microtubule-associated protein futsch); X777_06343 (Microtubule-associated protein futsch); X777_02512 (Uncharacterized protein); X777_14931 (Nephrin); X777_14930 (Kin of IRRE-like protein); X777_00611 (Uncharacterized protein); X777_00612 (Uncharacterized protein)
Mixed, incl. Nephrin family interactions, and Neurofilament cytoskeleton organization: X777_15342 (Uncharacterized protein); X777_12737 (Tyrosine-protein phosphatase Lar); X777_11597 (Microtubule-associated protein); X777_11196 (Irregular chiasm C-roughest protein); X777_11193 (Kin of IRRE-like protein); X777_11596 (Uncharacterized protein); X777_09282 (Fibroblast growth factor receptor); X777_06342 (Microtubule-associated protein futsch); X777_06343 (Microtubule-associated protein futsch); X777_02512 (Uncharacterized protein); X777_14931 (Nephrin); X777_14930 (Kin of IRRE-like protein); X777_00612 (Uncharacterized protein)
Neurofilament cytoskeleton organization, and Caspase-mediated cleavage of cytoskeletal proteins: X777_11597 (Microtubule-associated protein); X777_11596 (Uncharacterized protein); X777_09282 (Fibroblast growth factor receptor); X777_06342 (Microtubule-associated protein futsch); X777_06343 (Microtubule-associated protein futsch)
Nephrocyte diaphragm, and Regulation of muscle tissue development: X777_11196 (Irregular chiasm C-roughest protein); X777_11193 (Kin of IRRE-like protein); X777_14931 (Nephrin); X777_14930 (Kin of IRRE-like protein); X777_00612 (Uncharacterized protein)
